L-phenylalanine biosynthesis in Parabacteroides distasonis ATCC 8503

Class: Amino-acid biosynthesis. Proteins placed by automatic annotation (unreviewed entries).

Sub-pathway: phenylpyruvate from prephenate
Step 1 of 1: prephenate dehydratase (EC 4.2.1.51). Genes: BDI_1377 (A6LBS1)
  prephenate + H(+) = 3-phenylpyruvate + CO2 + H2O [RHEA:21648]
